A KEGG organism pathway
Organism: Hoylesella enoeca (Prokaryotes > Bacteria > Bacteroidota > Hoylesella)
The steps and any description are KEGG's general ones. This genome's genes are matched to them by orthology.

Reaction sequence 1 (genes listed for only part of it)
1) Chorismate <=> Isochorismate (R01717, EC 5.4.4.2). Catalysed by isochorismate synthase: AS203_07060.
2) Isochorismate => 2-Succinyl-5-enolpyruvyl-6-hydroxy-3-cyclohexene-1-carboxylate. Isochorismate + 2-Oxoglutarate <=> 2-Succinyl-5-enolpyruvyl-6-hydroxy-3-cyclohexene-1-carboxylate + CO2 (R08165, EC 2.2.1.9). Catalysed by 2-succinyl-5-enolpyruvyl-6-hydroxy-3-cyclohexene-1-carboxylate synthase: AS203_07055.
3) 2-Succinyl-5-enolpyruvyl-6-hydroxy-3-cyclohexene-1-carboxylate => (1R,6R)-6-Hydroxy-2-succinylcyclohexa-2,4-diene-1-carboxylate. Reaction R08166. No gene is listed for this step.
4) (1R,6R)-6-Hydroxy-2-succinylcyclohexa-2,4-diene-1-carboxylate => 2-Succinylbenzoate. Reaction R04031. No gene is listed for this step.
5) 2-Succinylbenzoate => 2-Succinylbenzoyl-CoA. ATP + 2-Succinylbenzoate + CoA <=> AMP + Diphosphate + 2-Succinylbenzoyl-CoA (R04030, EC 6.2.1.26). Catalysed by o-succinylbenzoate---CoA ligase: AS203_07040.
6) 2-Succinylbenzoyl-CoA <=> 1,4-Dihydroxy-2-naphthoyl-CoA. 2-Succinylbenzoyl-CoA <=> 1,4-Dihydroxy-2-naphthoyl-CoA + H2O (R07263, EC 4.1.3.36). Catalysed by naphthoate synthase: AS203_07050.
7) 1,4-Dihydroxy-2-naphthoyl-CoA => 1,4-Dihydroxy-2-naphthoate. Reaction R07262. No gene is listed for this step.
8) 1,4-Dihydroxy-2-naphthoate + all-trans-Polyprenyl diphosphate => Demethylmenaquinol. all-trans-Polyprenyl diphosphate + 1,4-Dihydroxy-2-naphthoate <=> Demethylmenaquinol + Diphosphate + CO2 (R10757, EC 2.5.1.74). Catalysed by 1,4-dihydroxy-2-naphthoate polyprenyltransferase: AS203_09335.
9) Demethylmenaquinol => Menaquinol. Demethylmenaquinol + S-Adenosyl-L-methionine <=> Menaquinol + S-Adenosyl-L-homocysteine (R09736, EC 2.1.1.163). Catalysed by demethylmenaquinone methyltransferase / 2-methoxy-6-polyprenyl-1,4-benzoquinol methylase: AS203_05245.

Further reactions
* 2-Methoxy-6-all-trans-polyprenyl-1,4-benzoquinol => 5-Methoxy-2-methyl-3-(all-trans-polyprenyl)benzene-1,4-diol. S-Adenosyl-L-methionine + 2-Methoxy-6-all-trans-polyprenyl-1,4-benzoquinol <=> S-Adenosyl-L-homocysteine + 5-Methoxy-2-methyl-3-(all-trans-polyprenyl)benzene-1,4-diol (R09737, EC 2.1.1.201). Catalysed by demethylmenaquinone methyltransferase / 2-methoxy-6-polyprenyl-1,4-benzoquinol methylase: AS203_05245.
* 2-Polyprenyl-6-methoxy-1,4-benzoquinone + S-Adenosyl-L-methionine <=> 2-Polyprenyl-3-methyl-6-methoxy-1,4-benzoquinone + S-Adenosyl-L-homocysteine (R08774). Catalysed by demethylmenaquinone methyltransferase / 2-methoxy-6-polyprenyl-1,4-benzoquinol methylase: AS203_05245.

Name of this pathway: Ubiquinone and other terpenoid-quinone biosynthesis - Hoylesella enoeca
KEGG pathway peo00130
Class: Metabolism > Metabolism of cofactors and vitamins
